A KEGG organism pathway
Organism: Candidatus Puniceispirillum marinum (Prokaryotes > Bacteria > Alphaproteobacteria > Puniceispirillum)
The steps and any description are KEGG's general ones. This genome's genes are matched to them by orthology.
Only part of this genome's gene assignments is listed here.

Reaction sequence 1 (genes listed for only part of it):
(1) Propanoyl-CoA => (S)-Methylmalonyl-CoA. Reaction R01859.
(2) (S)-Methylmalonyl-CoA <=> (R)-Methylmalonyl-CoA. (R)-Methylmalonyl-CoA <=> (S)-Methylmalonyl-CoA (R02765, EC 5.1.99.1). Catalysed by methylmalonyl-CoA/ethylmalonyl-CoA epimerase: SAR116_0158.
(3) (R)-Methylmalonyl-CoA <=> Succinyl-CoA (R00833, EC 5.4.99.2). Catalysed by methylmalonyl-CoA mutase: SAR116_1400, SAR116_1401.

Further reactions:
- L-Leucine <=> 4-Methyl-2-oxopentanoate. L-Leucine + 2-Oxoglutarate <=> 4-Methyl-2-oxopentanoate + L-Glutamate (R01090, EC 2.6.1.42). Catalysed by branched-chain amino acid aminotransferase: SAR116_0958, SAR116_2206.
- Enzyme N6-(dihydrolipoyl)lysine => Enzyme N6-(lipoyl)lysine. Enzyme N6-(dihydrolipoyl)lysine + NAD+ <=> Enzyme N6-(lipoyl)lysine + NADH + H+ (R07618, EC 1.8.1.4). Catalysed by dihydrolipoyl dehydrogenase: SAR116_0208, SAR116_1836.
- 3-Methylbutanoyl-CoA => 3-Methylcrotonyl-CoA. 3-Methylbutanoyl-CoA + FAD <=> 3-Methylcrotonyl-CoA + FADH2 (R04095, EC 1.3.8.7). Catalysed by acyl-CoA dehydrogenase: SAR116_0877, SAR116_0922.
- (S)-2-Methylbutanoyl-CoA => 2-Methylbut-2-enoyl-CoA. (S)-2-Methylbutanoyl-CoA + Acceptor <=> 2-Methylbut-2-enoyl-CoA + Reduced acceptor (R03172, EC 1.3.8.7). Catalysed by acyl-CoA dehydrogenase: SAR116_0877, SAR116_0922.
- 2-Methylbut-2-enoyl-CoA => (2S,3S)-3-Hydroxy-2-methylbutanoyl-CoA. (2S,3S)-3-Hydroxy-2-methylbutanoyl-CoA <=> 2-Methylbut-2-enoyl-CoA + H2O (R04204, EC 4.2.1.17). Catalysed by 3-hydroxyacyl-CoA dehydrogenase / enoyl-CoA hydratase / 3-hydroxybutyryl-CoA epimerase: SAR116_0556.
- (2S,3S)-3-Hydroxy-2-methylbutanoyl-CoA <=> 2-Methylacetoacetyl-CoA. (2S,3S)-3-Hydroxy-2-methylbutanoyl-CoA + NAD+ <=> 2-Methylacetoacetyl-CoA + NADH + H+ (R04203, EC 1.1.1.35). Catalysed by 3-hydroxyacyl-CoA dehydrogenase / enoyl-CoA hydratase / 3-hydroxybutyryl-CoA epimerase: SAR116_0556.
- Acetyl-CoA <=> Acetoacetyl-CoA. 2 Acetyl-CoA <=> CoA + Acetoacetyl-CoA (R00238, EC 2.3.1.9). Catalysed by acetyl-CoA C-acetyltransferase: SAR116_0063.
- 2-Methylpropanoyl-CoA => 2-Methylprop-2-enoyl-CoA. 2-Methylpropanoyl-CoA + Acceptor <=> 2-Methylprop-2-enoyl-CoA + Reduced acceptor (R02661, EC 1.3.8.7). Catalysed by acyl-CoA dehydrogenase: SAR116_0877, SAR116_0922.
- 2-Methylprop-2-enoyl-CoA => (S)-3-Hydroxyisobutyryl-CoA. 2-Methylprop-2-enoyl-CoA + H2O <=> (S)-3-Hydroxyisobutyryl-CoA (R04224, EC 4.2.1.17). Catalysed by 3-hydroxyacyl-CoA dehydrogenase / enoyl-CoA hydratase / 3-hydroxybutyryl-CoA epimerase: SAR116_0556.
- (S)-3-Hydroxyisobutyrate <=> (S)-Methylmalonate semialdehyde. (S)-3-Hydroxyisobutyrate + NAD+ <=> (S)-Methylmalonate semialdehyde + NADH + H+ (R05066, EC 1.1.1.31). Catalysed by 3-hydroxyisobutyrate dehydrogenase: SAR116_1425, SAR116_1436.
- (S)-Methylmalonate semialdehyde => Methylmalonate. (S)-Methylmalonate semialdehyde + NAD+ + H2O <=> Methylmalonate + NADH + H+ (R03869, EC 1.2.1.3). Catalysed by aldehyde dehydrogenase (NAD+): SAR116_0754, SAR116_1715, SAR116_2169.
- 3-Methylcrotonyl-CoA <=> 3-Hydroxyisovaleryl-CoA. 3-Hydroxyisovaleryl-CoA <=> 3-Methylcrotonyl-CoA + H2O (R04137, EC 4.2.1.17). Catalysed by 3-hydroxyacyl-CoA dehydrogenase / enoyl-CoA hydratase / 3-hydroxybutyryl-CoA epimerase: SAR116_0556.
- Acetoacetate => Acetoacetyl-CoA. ATP + Acetoacetate + CoA <=> AMP + Diphosphate + Acetoacetyl-CoA (R01357, EC 6.2.1.16). Catalysed by acetoacetyl-CoA synthetase: SAR116_0685.
- L-Valine <=> 3-Methyl-2-oxobutanoic acid. L-Valine + 2-Oxoglutarate <=> 3-Methyl-2-oxobutanoic acid + L-Glutamate (R01214, EC 2.6.1.42). Catalysed by branched-chain amino acid aminotransferase: SAR116_0958, SAR116_2206.
- 2-Methyl-3-oxopropanoate => Propanoyl-CoA. 2-Methyl-3-oxopropanoate + CoA + NAD+ <=> Propanoyl-CoA + CO2 + NADH + H+ (R00922, EC 1.2.1.27). Catalysed by malonate-semialdehyde dehydrogenase (acetylating) / methylmalonate-semialdehyde dehydrogenase: SAR116_1384.
- L-Isoleucine <=> (S)-3-Methyl-2-oxopentanoic acid. L-Isoleucine + 2-Oxoglutarate <=> (S)-3-Methyl-2-oxopentanoic acid + L-Glutamate (R02199, EC 2.6.1.42). Catalysed by branched-chain amino acid aminotransferase: SAR116_0958, SAR116_2206.
- L-3-Aminoisobutanoate <=> (S)-Methylmalonate semialdehyde. L-Alanine + (S)-Methylmalonate semialdehyde <=> Pyruvate + L-3-Aminoisobutanoate (R04187, EC 2.6.1.18). Catalysed by beta-alanine--pyruvate transaminase: SAR116_2023.

Name of this pathway: Valine, leucine and isoleucine degradation - Candidatus Puniceispirillum marinum
KEGG pathway apb00280
Class: Metabolism > Amino acid metabolism
